Organism: Streptomyces alkaliterrae. Proteins placed by automatic annotation (unreviewed entries).

Sub-pathway: L-valine from pyruvate
Step 1 of 4: acetolactate synthase (EC 2.2.1.6). Genes: FNX44_014570 (A0A5P0YRW6), ilvN (FNX44_014575, A0A5P0YRX3)
  2 pyruvate + H(+) = (2S)-2-acetolactate + CO2 [RHEA:25249]
Step 2 of 4: ketol-acid reductoisomerase (NADP(+)) (EC 1.1.1.86); ketol-acid reductoisomerase [NAD(P)(+)] (EC 1.1.1.383). Genes: ilvC (FNX44_014580, A0A5P0YS11)
  (2R)-2,3-dihydroxy-3-methylbutanoate + NADP(+) = (2S)-2-acetolactate + NADPH + H(+) [RHEA:22068]
  (2R,3R)-2,3-dihydroxy-3-methylpentanoate + NADP(+) = (S)-2-ethyl-2-hydroxy-3-oxobutanoate + NADPH + H(+) [RHEA:13493]
Step 3 of 4: dihydroxy-acid dehydratase (EC 4.2.1.9). Genes: ilvD (FNX44_016165, A0A5P0YSX1)
  (2R)-2,3-dihydroxy-3-methylbutanoate = 3-methyl-2-oxobutanoate + H2O [RHEA:24809]
  (2R,3R)-2,3-dihydroxy-3-methylpentanoate = (S)-3-methyl-2-oxopentanoate + H2O [RHEA:27694]
Step 4 of 4: branched-chain-amino-acid transaminase (EC 2.6.1.42). Genes: FNX44_014935 (A0A5P0YS77)
  L-leucine + 2-oxoglutarate = 4-methyl-2-oxopentanoate + L-glutamate [RHEA:18321]
  L-valine + 2-oxoglutarate = 3-methyl-2-oxobutanoate + L-glutamate [RHEA:24813]
  L-isoleucine + 2-oxoglutarate = (S)-3-methyl-2-oxopentanoate + L-glutamate [RHEA:24801]

Pathway: L-valine biosynthesis (amino-acid biosynthesis) in Streptomyces alkaliterrae.
